A KEGG organism pathway
Organism: Mesorhizobium erdmanii (Prokaryotes > Bacteria > Alphaproteobacteria > Mesorhizobium)
The steps and any description are KEGG's general ones. This genome's genes are matched to them by orthology.

[Genes]
fliE (EB233_10655): flagellar hook-basal body complex protein FliE [K02408]
fliF (EB233_10605): flagellar M-ring protein FliF [K02409]
fliG (EB233_10705): flagellar motor switch protein FliG [K02410]
fliI (EB233_10675): flagellar protein export ATPase FliI [K02412; EC 7.4.2.8]
EB233_10625: flagellar basal body-associated protein FliL [K02415]
EB233_10695: flagellar motor switch protein FliM [K02416]
fliN (EB233_10700): flagellar motor switch protein FliN [K02417]
fliP (EB233_10620): flagellar biosynthetic protein FliP [K02419]
fliQ (EB233_10540): flagellar biosynthetic protein FliQ [K02420]
fliR (EB233_10460): flagellar type III secretion system protein FliR [K02421]
flhA (EB233_10465): flagellar biosynthesis protein FlhA [K02400]
flhB (EB233_10710): flagellar biosynthesis protein FlhB [K02401]
flgA (EB233_10645): flagella basal body P-ring formation protein FlgA [K02386]
flgB (EB233_10665): flagellar basal body rod protein FlgB [K02387]
flgC (EB233_10660): flagellar basal body rod protein FlgC [K02388]
flgD (EB233_10545): flagellar hook assembly protein FlgD [K02389]
EB233_10570: flagellar hook protein FlgE [K02390]
flgF (EB233_10680): flagellar basal-body rod protein FlgF [K02391]
flgG (EB233_10650): flagellar basal-body rod protein FlgG [K02392]
flgH (EB233_10630): flagellar basal body L-ring protein FlgH [K02393]
flgI (EB233_10640): flagellar basal body P-ring protein FlgI [K02394]
EB233_10400: flagellar biosynthesis protein FlgJ [K02395]
flgK (EB233_10565): flagellar hook-associated protein FlgK [K02396]
EB233_10560: flagellar hook-associated family protein [K02397]
EB233_10610: flagellin [K02406]
EB233_10615: flagellin [K02406]
motA (EB233_10690): flagellar motor stator protein MotA [K02556]
EB233_06450: peptidoglycan -binding protein [K02557]
EB233_10595: MotB family protein [K02557]
EB233_10590: chemotaxis protein MotC [K10564]
EB233_10585: flagellar hook-length control protein FliK [K10565]
EB233_06695: amino acid ABC transporter substrate-binding protein [K02424]
rpoD (EB233_12410): RNA polymerase sigma factor RpoD [K03086]
rpoN (EB233_30985): RNA polymerase sigma-54 factor [K03092]
rpoN (EB233_09445): RNA polymerase sigma-54 factor [K03092]

The pathway described above: Flagellar assembly - Mesorhizobium erdmanii
KEGG pathway merd02040
Class: Cellular Processes > Cell motility
